Organism: Trochodendron aralioides
Source: MapMan bin assignment (PLAZA 5.0)

Genes assigned to this bin (10):
TAR636G0140, TAR633G1254, TAR374G1454, TAR082G0003, TAR362G0727, TAR629G3241, TAR375G0901, TAR375G0925, TAR636G1458, TAR633G2010

MapMan bin: Cytoskeleton organisation > endoplasmic reticulum-cytoskeleton-plasma membrane interface > contact site protein (VAP27)
Identifier: 20.7.1
Parent bin: Cytoskeleton organisation > endoplasmic reticulum-cytoskeleton-plasma membrane interface
